Organism: Oryza sativa Japonica Group
Source: PlantRegMap
Method: promoter motif matches that lie in conserved elements or pass the FunTFBS conservation filter

Targets with a functional binding site (FunTFBS) (15):
LOC_Os02g17320 LOC_Os03g02340 LOC_Os03g07570 LOC_Os03g58170 LOC_Os03g63140 LOC_Os05g11650 LOC_Os05g28540 LOC_Os05g45010 LOC_Os06g12110 LOC_Os08g02280 LOC_Os08g06710 LOC_Os09g27940 LOC_Os09g36860 LOC_Os10g30770 LOC_Os11g15490

Targets with a motif in a conserved element (105):
LOC_Os01g03170, LOC_Os01g03720, LOC_Os01g10110, LOC_Os01g15810, LOC_Os01g33360, LOC_Os01g39740, LOC_Os01g47110, LOC_Os01g57990, LOC_Os01g62070, LOC_Os01g63180, LOC_Os01g65902, LOC_Os02g06660, LOC_Os02g15960, LOC_Os02g24596, LOC_Os02g24614, LOC_Os02g24632, LOC_Os02g24636, LOC_Os02g28830, LOC_Os02g33030, LOC_Os02g39070, LOC_Os02g43380, LOC_Os02g50320, LOC_Os02g50730, LOC_Os02g52490, LOC_Os03g10140,
LOC_Os03g18430, LOC_Os03g18700, LOC_Os03g20990, LOC_Os03g23060, LOC_Os03g26220, LOC_Os03g26791, LOC_Os03g36630, LOC_Os03g43990, LOC_Os03g44970, LOC_Os03g53990, LOC_Os03g57530, LOC_Os03g59280, LOC_Os04g14220, LOC_Os04g14580, LOC_Os04g15760, LOC_Os04g15765, LOC_Os04g16728, LOC_Os04g16736, LOC_Os04g16762, LOC_Os04g16764, LOC_Os04g16866, LOC_Os04g16874, LOC_Os04g17490, LOC_Os04g25570, LOC_Os04g37640,
LOC_Os04g37920, LOC_Os04g45960, LOC_Os04g48180, LOC_Os05g12320, LOC_Os05g14740, LOC_Os05g33830, LOC_Os05g37880, LOC_Os06g01800, LOC_Os06g33520, LOC_Os06g35300, LOC_Os06g37600, LOC_Os06g39738, LOC_Os06g41190, LOC_Os06g45410, LOC_Os06g46434, LOC_Os07g11220, LOC_Os07g13100, LOC_Os07g17470, LOC_Os07g36544, LOC_Os07g43420, LOC_Os07g43940, LOC_Os08g05700, LOC_Os08g11680, LOC_Os08g15280, LOC_Os08g16940,
LOC_Os08g20570, LOC_Os08g27260, LOC_Os09g13890, LOC_Os09g19510, LOC_Os09g19930, LOC_Os09g29970, LOC_Os09g31450, LOC_Os09g33850, LOC_Os10g02480, LOC_Os10g09150, LOC_Os10g09160, LOC_Os10g21198, LOC_Os10g21212, LOC_Os10g21254, LOC_Os10g21290, LOC_Os10g38216, LOC_Os10g41040, LOC_Os10g41692, LOC_Os10g42754, LOC_Os11g05700, LOC_Os11g28340, LOC_Os11g29770, LOC_Os12g04030, LOC_Os12g18210, LOC_Os12g24080,
LOC_Os12g29500, LOC_Os12g33922, LOC_Os12g34058, LOC_Os12g35950, LOC_Os12g39410

Regulon: LOC_Os12g01490 targets
Family: G2-like
